A KEGG organism pathway
Organism: Verrucomicrobium sp. GAS474 (Prokaryotes > Bacteria > Verrucomicrobiota > Verrucomicrobium)
Genes are placed on KEGG's reference pathway by orthology. The organism may not use every step.

## Interactions and regulation (reference wiring, genes placed by orthology)
Key: -> activation, -| inhibition, => induced expression, =| repressed expression, --- binding, -+- dissociation, ..> indirect effect, -/- lost interaction, ... state change.
SAMN05444156_1810 [MMAB] -> Cob(II)alamin (binding/association)

## Genes
SAMN05444156_1810: ATP:cob(I)alamin adenosyltransferase [K00798; EC 2.5.1.17]
SAMN05444156_0248: methionine synthase (B12-dependent) [K00548; EC 2.1.1.13]

Name of this pathway: Cobalamin transport and metabolism - Verrucomicrobium sp. GAS474
KEGG pathway veg04980
Class: Organismal Systems > Digestive system
